A KEGG organism pathway
Organism: Spiroplasma gladiatoris (Prokaryotes > Bacteria > Mycoplasmatota > Spiroplasma)
The steps and any description are KEGG's general ones. This genome's genes are matched to them by orthology.
Only part of this genome's gene assignments is listed here.

[Reactions]
* Glycerone phosphate => D-Glyceraldehyde 3-phosphate. D-Glyceraldehyde 3-phosphate <=> Glycerone phosphate (R01015, EC 5.3.1.1). Catalysed by triosephosphate isomerase (TIM): tpiA (SGLAD_v1c01940).

The pathway described above: Inositol phosphate metabolism - Spiroplasma gladiatoris
KEGG pathway sgq00562
Class: Metabolism > Carbohydrate metabolism
